Organism: Aphis craccivora. Proteins placed by automatic annotation (unreviewed entries).

Other members. Genes: FWK35_00031934 (A0A6G0XZF1)

Pathway: beta-alanine biosynthesis (amino-acid biosynthesis) in Aphis craccivora.
